Regulon: Brast04G016800 targets
Species: Brachypodium stacei
Database: PlantRegMap
Method: promoter motif matches that lie in conserved elements or pass the FunTFBS conservation filter

Targets with a functional binding site (FunTFBS) (10):
Brast04G018200, Brast08G040400, Brast08G084800, Brast02G223800, Brast04G308300, Brast09G161900, Brast01G271100, Brast01G198300, Brast03G311700, Brast02G389500

Targets with a motif in a conserved element (74):
Brast01G000200, Brast01G011400, Brast01G033900, Brast01G114300, Brast01G125500, Brast01G168600, Brast01G191900, Brast01G198600, Brast01G204100, Brast01G222600, Brast01G301900, Brast01G351200, Brast01G363500, Brast01G366000, Brast01G367200, Brast01G367700, Brast01G377100, Brast01G406600, Brast02G072200, Brast02G150000, Brast02G161000, Brast02G241300, Brast02G262900, Brast02G333600, Brast03G025800,
Brast03G063500, Brast03G077400, Brast03G101700, Brast03G177500, Brast03G301000, Brast04G024200, Brast04G032100, Brast04G041600, Brast04G063000, Brast04G063100, Brast04G087300, Brast04G101500, Brast04G171300, Brast04G179300, Brast04G184900, Brast04G185000, Brast04G231600, Brast05G108600, Brast05G108700, Brast05G151900, Brast05G160000, Brast05G160300, Brast05G166600, Brast05G210300, Brast05G210400,
Brast05G273600, Brast06G089200, Brast06G097700, Brast06G105600, Brast06G159700, Brast06G193000, Brast07G067800, Brast07G225900, Brast07G235900, Brast08G018700, Brast08G086300, Brast08G166000, Brast09G100600, Brast09G105700, Brast09G150900, Brast09G151800, Brast09G153800, Brast09G174700, Brast10G010900, Brast10G034500, Brast10G074600, Brast10G163700, Brast10G163800, Brast10G179500
